Phenylalanine, tyrosine and tryptophan biosynthesis - Salpingoeca rosetta
KEGG pathway sre00400
Organism: Salpingoeca rosetta (Eukaryotes > Protists > other Opisthokonta > Choanoflagellates)
Derived from the reference map by orthology, which does not show that the pathway is active here.
Class: Metabolism > Amino acid metabolism

[Shikimate pathway, phosphoenolpyruvate + erythrose-4P => chorismate (module M00022, complete in this genome)]
1) Phosphoenolpyruvate + D-Erythrose 4-phosphate => 2-Dehydro-3-deoxy-D-arabino-heptonate 7-phosphate. Phosphoenolpyruvate + D-Erythrose 4-phosphate + H2O <=> 2-Dehydro-3-deoxy-D-arabino-heptonate 7-phosphate + Orthophosphate (R01826, EC 2.5.1.54). Catalysed by 3-deoxy-7-phosphoheptulonate synthase: PTSG_06349.
2) 2-Dehydro-3-deoxy-D-arabino-heptonate 7-phosphate => 3-Dehydroquinate. 2-Dehydro-3-deoxy-D-arabino-heptonate 7-phosphate <=> 3-Dehydroquinate + Orthophosphate (R03083, EC 4.2.3.4). Catalysed by pentafunctional AROM polypeptide: PTSG_11780.
3) 3-Dehydroquinate <=> 3-Dehydroshikimate. 3-Dehydroquinate <=> 3-Dehydroshikimate + H2O (R03084, EC 4.2.1.10). Catalysed by pentafunctional AROM polypeptide: PTSG_11780.
4) 3-Dehydroshikimate <=> Shikimate. Shikimate + NADP+ <=> 3-Dehydroshikimate + NADPH + H+ (R02413, EC 1.1.1.25). Catalysed by pentafunctional AROM polypeptide: PTSG_11780.
5) Shikimate => Shikimate 3-phosphate. ATP + Shikimate <=> ADP + Shikimate 3-phosphate (R02412, EC 2.7.1.71). Catalysed by pentafunctional AROM polypeptide: PTSG_11780.
6) Shikimate 3-phosphate <=> 5-O-(1-Carboxyvinyl)-3-phosphoshikimate. Phosphoenolpyruvate + Shikimate 3-phosphate <=> Orthophosphate + 5-O-(1-Carboxyvinyl)-3-phosphoshikimate (R03460, EC 2.5.1.19). Catalysed by pentafunctional AROM polypeptide: PTSG_11780.
7) 5-O-(1-Carboxyvinyl)-3-phosphoshikimate => Chorismate. 5-O-(1-Carboxyvinyl)-3-phosphoshikimate <=> Chorismate + Orthophosphate (R01714, EC 4.2.3.5). Catalysed by chorismate synthase: PTSG_01743.

[Tryptophan biosynthesis, chorismate => tryptophan (module M00023, partly present)]
1) Chorismate => Anthranilate. Chorismate + Ammonia <=> Anthranilate + Pyruvate + H2O (R00985, EC 4.1.3.27). Catalysed by anthranilate synthase / indole-3-glycerol phosphate synthase / phosphoribosylanthranilate isomerase: PTSG_06402. Alternatively: Chorismate + L-Glutamine <=> Anthranilate + Pyruvate + L-Glutamate (R00986, EC 4.1.3.27). Catalysed by anthranilate synthase / indole-3-glycerol phosphate synthase / phosphoribosylanthranilate isomerase: PTSG_06402.
2) Anthranilate <=> N-(5-Phospho-D-ribosyl)anthranilate. Reaction R01073. No gene is listed for this step.
3) N-(5-Phospho-D-ribosyl)anthranilate <=> 1-(2-Carboxyphenylamino)-1-deoxy-D-ribulose 5-phosphate (R03509, EC 5.3.1.24). Catalysed by anthranilate synthase / indole-3-glycerol phosphate synthase / phosphoribosylanthranilate isomerase: PTSG_06402.
4) 1-(2-Carboxyphenylamino)-1-deoxy-D-ribulose 5-phosphate <=> Indoleglycerol phosphate. 1-(2-Carboxyphenylamino)-1-deoxy-D-ribulose 5-phosphate <=> Indoleglycerol phosphate + CO2 + H2O (R03508, EC 4.1.1.48). Catalysed by anthranilate synthase / indole-3-glycerol phosphate synthase / phosphoribosylanthranilate isomerase: PTSG_06402.
5) Indoleglycerol phosphate <=> L-Tryptophan. L-Serine + Indoleglycerol phosphate <=> L-Tryptophan + D-Glyceraldehyde 3-phosphate + H2O (R02722, EC 4.2.1.20). Catalysed by tryptophan synthase: PTSG_03521.

[Further reactions]
  Phenylpyruvate <=> L-Phenylalanine. L-Phenylalanine + 2-Oxoglutarate <=> Phenylpyruvate + L-Glutamate (R00694, EC 2.6.1.1, 2.6.1.5, 2.6.1.9). Catalysed by tyrosine aminotransferase: PTSG_02435; histidinol-phosphate aminotransferase: PTSG_04348; aspartate aminotransferase, cytoplasmic: PTSG_09570; aspartate aminotransferase, mitochondrial: PTSG_07009.
  3-(4-Hydroxyphenyl)pyruvate <=> L-Tyrosine. L-Tyrosine + 2-Oxoglutarate <=> 3-(4-Hydroxyphenyl)pyruvate + L-Glutamate (R00734, EC 2.6.1.1, 2.6.1.5, 2.6.1.9). Catalysed by tyrosine aminotransferase: PTSG_02435; histidinol-phosphate aminotransferase: PTSG_04348; aspartate aminotransferase, cytoplasmic: PTSG_09570; aspartate aminotransferase, mitochondrial: PTSG_07009.
  L-Phenylalanine => L-Tyrosine. Tetrahydrobiopterin + L-Phenylalanine + Oxygen <=> Dihydrobiopterin + L-Tyrosine + H2O (R01795, EC 1.14.16.1). Catalysed by phenylalanine-4-hydroxylase: PTSG_02154.

[Modules complete in this genome]
  Shikimate pathway, phosphoenolpyruvate + erythrose-4P => chorismate (M00022)
